One subsystem of Gut microbiome atlas model msp_0435, a genome-scale metabolic model of unclassified Oscillibacter (metagenomic species pangenome msp_0435): 11 reactions.
The model file names no subsystems; reactions are grouped by the subsystem or pathway that their identifiers have in BiGG, VMH, KEGG or MetaCyc, so a group may be only a fragment of its pathway.

reaction | equation | compartment | EC | gene rule | PMID
2-Acetolactate pyruvate-lyase (carboxylating) | 2 Pyruvate + H+ => CO2 + ALCTT | cytosol | 2.2.1.6, 4.1.3.18 | - | -
2,3-Dihydroxy-3-methylbutanoate:NADP+ oxidoreductase (isomerizing) | NADPH + H+ + ALCTT => NADP + 2,3-Dihydroxy-isovalerate | cytosol | 1.1.1.86 | - | -
2,3-Dihydroxy-3-methylbutanoate hydro-lyase | 2,3-Dihydroxy-isovalerate => H2O + 3-Methyl-2-oxobutanoate | cytosol | 4.2.1.9 | - | -
(R)-Pantoate:NADP+ 2-oxidoreductase | NADPH + H+ + 2-Dehydropantoate => NADP + Pantoate | cytosol | 1.1.1.169 | - | -
ATP:pantothenate 4'-phosphotransferase | ATP + Pantetheine => ADP + Phosphopantetheine | cytosol | 2.7.1.33, 2.7.1.34 | - | -
ATP:pantetheine-4'-phosphate adenylyltransferase | ATP + Phosphopantetheine <=> PPi + Dephospho-CoA | cytosol | 2.7.7.3 | - | -
ATP:dephospho-CoA 3'-phosphotransferase | ATP + Dephospho-CoA => ADP + CoA | cytosol | 2.7.1.24 | - | -
ATP:pantothenate 4'-phosphotransferase | ATP + N-Pantothenoylcysteine <=> ADP + (R)-4'-Phosphopantothenoyl-L-cysteine | cytosol | 2.7.1.33 | - | -
N-[(R)-4'-Phosphopantothenoyl]-L-cysteine carboxy-lyase | H+ + (R)-4'-Phosphopantothenoyl-L-cysteine => CO2 + Phosphopantetheine | cytosol | 4.1.1.36 | - | -
CoA:apo-[acyl-carrier-protein] pantetheinephosphotransferase | CoA + apo-ACP => Adenosine 3-5-bisphosphate + ACP | cytosol | 2.7.8.7 | - | -
ATP:pantothenate 4'-phosphotransferase | ATP + PAN => ADP + 4-phosphopantothenate | cytosol | 2.7.1.33 | - | -

Subsystem: Pantothenate and CoA biosynthesis